# Tryptophan metabolism - Aspergillus fischeri
KEGG pathway nfi00380
Organism: Aspergillus fischeri (Eukaryotes > Fungi > Ascomycetes > Eurotiomycetes)
The steps and any description are KEGG's general ones. This genome's genes are matched to them by orthology.
Class: Metabolism > Amino acid metabolism

## Tryptophan metabolism, tryptophan => kynurenine => 2-aminomuconate (module M00038, partly present)
1) L-Tryptophan => L-Formylkynurenine. L-Tryptophan + Oxygen <=> L-Formylkynurenine (R00678, EC 1.13.11.52). Catalysed by indoleamine 2,3-dioxygenase: NFIA_063050, NFIA_106220, NFIA_114740.
2) L-Formylkynurenine => L-Kynurenine. Reaction R01959. No gene is listed for this step.
3) L-Kynurenine => 3-Hydroxy-L-kynurenine. L-Kynurenine + Oxygen + NADPH + H+ <=> 3-Hydroxy-L-kynurenine + NADP+ + H2O (R01960, EC 1.14.13.9). Catalysed by kynurenine 3-monooxygenase: NFIA_053020.
4) 3-Hydroxy-L-kynurenine => 3-Hydroxyanthranilate. 3-Hydroxy-L-kynurenine + H2O <=> 3-Hydroxyanthranilate + L-Alanine (R02668, EC 3.7.1.3). Catalysed by kynureninase: NFIA_085760, NFIA_106210.
5) 3-Hydroxyanthranilate => 2-Amino-3-carboxymuconate semialdehyde. 3-Hydroxyanthranilate + Oxygen <=> 2-Amino-3-carboxymuconate semialdehyde (R02665, EC 1.13.11.6). Catalysed by 3-hydroxyanthranilate 3,4-dioxygenase: NFIA_092850, NFIA_097440.
6) 2-Amino-3-carboxymuconate semialdehyde => 2-Aminomuconate semialdehyde. 2-Amino-3-carboxymuconate semialdehyde <=> 2-Aminomuconate semialdehyde + CO2 (R04323, EC 4.1.1.45). Catalysed by aminocarboxymuconate-semialdehyde decarboxylase: NFIA_092840.
7) 2-Aminomuconate semialdehyde => 2-Aminomuconate. 2-Aminomuconate semialdehyde + NAD+ + H2O <=> 2-Aminomuconate + H+ + NADH (R03889, EC 1.2.1.32). Catalysed by aminomuconate-semialdehyde dehydrogenase: NFIA_092860.

## Further reactions
- 5-Hydroxy-L-tryptophan => Serotonin. 5-Hydroxy-L-tryptophan <=> Serotonin + CO2 (R02701, EC 4.1.1.28). Catalysed by aromatic-L-amino-acid/L-tryptophan decarboxylase: NFIA_003370.
- L-Tryptophan => Tryptamine. L-Tryptophan <=> Tryptamine + CO2 (R00685, EC 4.1.1.105, 4.1.1.28). Catalysed by aromatic-L-amino-acid/L-tryptophan decarboxylase: NFIA_003370.
- 3-Hydroxyanthranilate => Cinnavalininate. 2 3-Hydroxyanthranilate + 4 Oxygen <=> Cinnavalininate + 2 Superoxide + 2 Hydrogen peroxide + 2 H+ (R02670, EC 1.11.1.21, 1.11.1.6). Catalysed by catalase: NFIA_003430, NFIA_032390, NFIA_050420; catalase-peroxidase: NFIA_095260.
- Indole-3-acetaldehyde => Indole-3-acetate. Indole-3-acetaldehyde + NAD+ + H2O <=> Indole-3-acetate + NADH + H+ (R02678, EC 1.2.1.3). Catalysed by aldehyde dehydrogenase (NAD+): NFIA_032990, NFIA_041770, NFIA_057120, NFIA_095930, NFIA_107580, NFIA_113710.
- L-Tryptophan => Indolepyruvate. L-Tryptophan + H2O + Oxygen <=> Indolepyruvate + Ammonia + Hydrogen peroxide (R00677, EC 1.4.3.2). Catalysed by L-amino-acid oxidase: NFIA_028110.
- (Indol-3-yl)acetamide => Indole-3-acetate. (Indol-3-yl)acetamide + H2O <=> Indole-3-acetate + Ammonia (R03096, EC 3.5.1.4). Catalysed by amidase: NFIA_029220, NFIA_040910, NFIA_042100, NFIA_045270, NFIA_051580, NFIA_053700, NFIA_060280, NFIA_076760, NFIA_078180, NFIA_097980.
- 3-Indoleacetonitrile => Indole-3-acetate. 3-Indoleacetonitrile + 2 H2O <=> Indole-3-acetate + Ammonia (R03093, EC 3.5.5.1). Catalysed by nitrilase: NFIA_059410, NFIA_095380.
- L-Formylkynurenine => Formylanthranilate. L-Formylkynurenine + H2O <=> Formylanthranilate + L-Alanine (R03936, EC 3.7.1.3). Catalysed by kynureninase: NFIA_085760, NFIA_106210.
- L-Kynurenine => Anthranilate. L-Kynurenine + H2O <=> Anthranilate + L-Alanine (R00987, EC 3.7.1.3). Catalysed by kynureninase: NFIA_085760, NFIA_106210.
- L-Kynurenine => 4-(2-Aminophenyl)-2,4-dioxobutanoate. L-Kynurenine + 2-Oxoglutarate <=> 4-(2-Aminophenyl)-2,4-dioxobutanoate + L-Glutamate (R01956, EC 2.6.1.7). Catalysed by kynurenine aminotransferase: NFIA_105110.
- 3-Hydroxy-L-kynurenine => 4-(2-Amino-3-hydroxyphenyl)-2,4-dioxobutanoate. 3-Hydroxy-L-kynurenine + 2-Oxoglutarate <=> 4-(2-Amino-3-hydroxyphenyl)-2,4-dioxobutanoate + L-Glutamate (R04171, EC 2.6.1.7). Catalysed by kynurenine aminotransferase: NFIA_105110.
- 2-Oxoadipate => Glutaryl-CoA. 2-Oxoadipate + CoA + NAD+ <=> Glutaryl-CoA + CO2 + NADH + H+ (R01933, EC 1.2.1.-). Catalysed by dihydrolipoyl dehydrogenase: NFIA_034470; 2-oxoglutarate dehydrogenase E2 component (dihydrolipoamide succinyltransferase): NFIA_071820.
- Glutaryl-CoA => Crotonoyl-CoA. Glutaryl-CoA + Electron-transferring flavoprotein <=> Crotonoyl-CoA + Reduced electron-transferring flavoprotein + CO2 (R02488, EC 1.3.8.6). Catalysed by glutaryl-CoA dehydrogenase: NFIA_071210.
- Crotonoyl-CoA => (S)-3-Hydroxybutanoyl-CoA. (S)-3-Hydroxybutanoyl-CoA <=> Crotonoyl-CoA + H2O (R03026, EC 4.2.1.17). Catalysed by enoyl-CoA hydratase: NFIA_086240, NFIA_094670.
- Acetoacetyl-CoA => Acetyl-CoA. 2 Acetyl-CoA <=> CoA + Acetoacetyl-CoA (R00238, EC 2.3.1.9). Catalysed by acetyl-CoA C-acetyltransferase: NFIA_060080, NFIA_096700.
- 5-Hydroxy-L-tryptophan => 5-Hydroxy-N-formylkynurenine. 5-Hydroxy-L-tryptophan + Oxygen <=> 5-Hydroxy-N-formylkynurenine (R02702, EC 1.13.11.52). Catalysed by indoleamine 2,3-dioxygenase: NFIA_063050, NFIA_106220, NFIA_114740.
- 5-Hydroxykynurenine => 5-Hydroxykynurenamine. 5-Hydroxykynurenamine + CO2 <=> 5-Hydroxykynurenine (R04909, EC 4.1.1.28). Catalysed by aromatic-L-amino-acid/L-tryptophan decarboxylase: NFIA_003370.
- 5-Hydroxyindoleacetaldehyde => 5-Hydroxyindoleacetate. 5-Hydroxyindoleacetaldehyde + NAD+ + H2O <=> 5-Hydroxyindoleacetate + H+ + NADH (R04903, EC 1.2.1.3). Catalysed by aldehyde dehydrogenase (NAD+): NFIA_032990, NFIA_041770, NFIA_057120, NFIA_095930, NFIA_107580, NFIA_113710.
- Serotonin => Formyl-5-hydroxykynurenamine. Serotonin + Oxygen <=> Formyl-5-hydroxykynurenamine (R02909, EC 1.13.11.52). Catalysed by indoleamine 2,3-dioxygenase: NFIA_063050, NFIA_106220, NFIA_114740.
- Melatonin => Formyl-N-acetyl-5-methoxykynurenamine. Melatonin + Oxygen <=> Formyl-N-acetyl-5-methoxykynurenamine (R03628, EC 1.13.11.52). Catalysed by indoleamine 2,3-dioxygenase: NFIA_063050, NFIA_106220, NFIA_114740.
- Melatonin => 6-Hydroxymelatonin. Melatonin + [Reduced NADPH---hemoprotein reductase] + Oxygen <=> 6-Hydroxymelatonin + [Oxidized NADPH---hemoprotein reductase] + H2O (R03629, EC 1.14.14.1). Catalysed by cytochrome P450 / NADPH-cytochrome P450 reductase: NFIA_004540, NFIA_067930.

## Other genes on the map
- NFIA_088830: aromatic aminotransferase Aro8, putative [K00838; EC 2.6.1.57, 2.6.1.39, 2.6.1.27, 2.6.1.5]

## Compounds on the reference map, across all species
Acetyl-CoA; L-Tryptophan; Anthranilate; 2-Oxoadipate; L-Kynurenine; Indolepyruvate; Acetoacetyl-CoA; Tryptamine; Indole; Glutaryl-CoA; 3-Hydroxyanthranilate; Indole-3-acetaldehyde; 5-Hydroxy-L-tryptophan; Serotonin; Crotonoyl-CoA; Indole-3-acetate; Indole-3-ethanol; N-Acetylserotonin; 7,8-Dihydroxykynurenate; (S)-3-Hydroxybutanoyl-CoA; 7,8-Dihydro-7,8-dihydroxykynurenate; 4-(2-Aminophenyl)-2,4-dioxobutanoate; Melatonin; 4-Hydroxy-2-quinolinecarboxylic acid; 2-Aminophenol; 2-Aminophenoxazin-3-one; N-Acetylisatin; 2-Aminomuconate; N-Acetylindoxyl; Xanthurenic acid; (Indol-3-yl)acetamide; L-Formylkynurenine; 2,3-Dihydroxyindole; Indole-3-acetaldehyde oxime; 3-Indoleacetonitrile; 3-Hydroxy-L-kynurenine; (Indol-3-yl)glycolaldehyde; gamma-Oxalocrotonate; 2-Formylaminobenzaldehyde; Quinolinate; 2-Aminomuconate semialdehyde; 2-Amino-3-carboxymuconate semialdehyde; 5-Hydroxyindoleacetaldehyde; 5-Hydroxyindoleacetate; 3-Hydroxykynurenamine; 4,8-Dihydroxyquinoline; 5-Hydroxykynurenamine; 4,6-Dihydroxyquinoline; Cinnavalininate; 5-(3'-Carboxy-3'-oxopropenyl)-4,6-dihydroxypicolinate; Formyl-N-acetyl-5-methoxykynurenamine; 6-Hydroxymelatonin; 3-Methylindolepyruvate; 4-(2-Amino-3-hydroxyphenyl)-2,4-dioxobutanoate; 5-Hydroxyindolepyruvate; Formyl-5-hydroxykynurenamine; 5-Hydroxy-N-formylkynurenine; 5-Hydroxykynurenine; 4-(2-Amino-5-hydroxyphenyl)-2,4-dioxobutanoate; Formylanthranilate; 5-(2'-Formylethyl)-4,6-dihydroxypicolinate; 5-(2'-Carboxyethyl)-4,6-dihydroxypicolinate; 5-(3'-Carboxy-3'-oxopropyl)-4,6-dihydroxypicolinate; Indoxyl; 5-Methoxytryptamine; 5-Methoxyindoleacetate; 6-Hydroxykynurenate; 8-Methoxykynurenate; 3-Methoxyanthranilate; 5-Hydroxyindoleacetylglycine; 3-Methyldioxyindole; 2-Formaminobenzoylacetate; Glucobrassicin; N-Methylserotonin; N-Methyltryptamine; Skatole; Picolinic acid; Indolylmethylthiohydroximate; Indolylmethyl-desulfoglucosinolate; S-(Indolylmethylthiohydroximoyl)-L-cysteine; N-Hydroxyl-tryptamine; (R)-(Indol-3-yl)lactate; 2-Oxoindole-3-acetate; Didemethylasterriquinone D

## Related pathways
- Glycolysis / Gluconeogenesis; Phenylalanine, tyrosine and tryptophan biosynthesis; Nicotinate and nicotinamide metabolism
